One subsystem of EMBL GEMs Pseudoalteromonas translucida KMM 520, a genome-scale metabolic model of Pseudoalteromonas translucida KMM 520: 103 reactions and 58 genes.
The model file names no subsystems; reactions are grouped by the subsystem or pathway that their identifiers have in BiGG, VMH, KEGG or MetaCyc, so a group may be only a fragment of its pathway.

- AMP + ATP <-> 2 ADP in the cytosol. Adenylate kinase (EC 2.7.4.3), encoded by WP_011327892.1.
- AMP + GTP <-> ADP + GDP in the cytosol. Adentylate kinase (GTP) (EC 2.7.4.4), encoded by WP_011327892.1.
- ATP -> CAMP + Diphosphate in the cytosol. Adenylate cyclase (EC 4.6.1.1), encoded by WP_058373286.1.
- CAMP + H2O -> AMP + H+ in the cytosol. 3',5'-cyclic-nucleotide phosphodiesterase (EC 3.1.4.53), encoded by WP_058372310.1 or WP_058373821.1.
- 2 ATP + H+ -> P1,P4-Bis(5'-adenosyl) tetraphosphate + Diphosphate in the cytosol. Ap4A synthetase (EC 2.7.7), encoded by WP_011327221.1.
- P1,P4-Bis(5'-adenosyl) tetraphosphate + H2O -> 2 ADP + 2 H+ in the cytosol. Ap4A hydrolase (EC 3.6.1.41), encoded by WP_058374211.1.
- ATP + H+ + H2O -> ITP + Ammonium in the cytosol. ATP amine hydrolysis (spontaneous) (EC 3.5.4.18), spontaneous (no gene).
- AMP + ITP <-> ADP + IDP in the cytosol. Adentylate kinase (ITP), encoded by WP_011327892.1.
- H2O + ITP -> H+ + IDP + Phosphate in the cytosol. Nucleoside-triphosphatase (ITP) (EC 3.6.1.5), encoded by WP_011327196.1 or WP_058374113.1.
- H2O + ITP -> H+ + IMP + Diphosphate in the cytosol. Nucleoside triphosphate pyrophosphorylase (itp) (EC 3.6.1.8), encoded by WP_058374188.1.
- H2O + IMP -> Inosine + Phosphate in the cytosol. 5'-nucleotidase (IMP) (EC 3.1.3.5), encoded by WP_011327384.1 or WP_058374962.1.
- ATP + Inosine -> ADP + H+ + IMP in the cytosol. Insosine kinase (EC 2.7.1.73), encoded by WP_011328991.1.
- Inosine + Phosphate <-> Hypoxanthine + Alpha-D-Ribose 1-phosphate in the cytosol. Purine-nucleoside phosphorylase (Inosine) (EC 2.4.2.15), encoded by WP_058374680.1.
- Hypoxanthine + 5-Phospho-alpha-D-ribose 1-diphosphate -> IMP + Diphosphate in the cytosol. Hypoxanthine phosphoribosyltransferase (Hypoxanthine) (EC 2.4.2.8), encoded by WP_011327308.1.
- Deoxyinosine + Phosphate <-> 2-Deoxy-D-ribose 1-phosphate + Hypoxanthine in the cytosol. Purine-nucleoside phosphorylase (Deoxyinosine) (EC 2.4.2.4), encoded by WP_058374680.1.
- Deoxyuridine + Phosphate <-> 2-Deoxy-D-ribose 1-phosphate + Uracil in the cytosol. Deoxyuridine phosphorylase (EC 2.4.2.4), encoded by WP_058374680.1.
- Deoxyadenosine + Phosphate <-> 2-Deoxy-D-ribose 1-phosphate + Adenine in the cytosol. Purine-nucleoside phosphorylase (Deoxyadenosine) (EC 2.4.2.1), encoded by WP_058374680.1.
- Deoxyguanosine + Phosphate <-> 2-Deoxy-D-ribose 1-phosphate + Guanine in the cytosol. Purine-nucleoside phosphorylase (Deoxyguanosine) (EC 2.4.2.4), encoded by WP_058374680.1.
- Phosphate + Thymidine <-> 2-Deoxy-D-ribose 1-phosphate + Thymine in the cytosol. Thymidine phosphorylase (EC 2.4.2.4), no gene assigned.
- Guanine + H+ + H2O -> Ammonium + Xanthine in the cytosol. Guanine deaminase (EC 3.5.4.3), encoded by WP_083497540.1.
- Phosphate + Xanthosine <-> Alpha-D-Ribose 1-phosphate + Xanthine in the cytosol. Purine-nucleoside phosphorylase (Xanthosine) (EC 2.4.2.1), encoded by WP_058374680.1.
- Adenosine + Phosphate <-> Adenine + Alpha-D-Ribose 1-phosphate in the cytosol. Purine-nucleoside phosphorylase (Adenosine) (EC 2.4.2.1), encoded by WP_058374680.1.
- Adenine + 5-Phospho-alpha-D-ribose 1-diphosphate -> AMP + Diphosphate in the cytosol. Adenine phosphoribosyltransferase (EC 2.4.2.8), encoded by WP_058373065.1.
- Guanosine + Phosphate <-> Guanine + Alpha-D-Ribose 1-phosphate in the cytosol. Purine-nucleoside phosphorylase (Guanosine) (EC 2.4.2.15), encoded by WP_058374680.1.
- Guanine + 5-Phospho-alpha-D-ribose 1-diphosphate -> GMP + Diphosphate in the cytosol. Guanine phosphoribosyltransferase (EC 2.4.2.8), encoded by WP_011327308.1.
- ATP + GMP <-> ADP + GDP in the cytosol. Guanylate kinase (GMP:ATP) (EC 2.7.4.8), encoded by WP_011329428.1.
- GMP + H2O -> Guanosine + Phosphate in the cytosol. 5'-nucleotidase (GMP) (EC 3.1.3.5), encoded by WP_011327384.1 or WP_058374962.1.
- ATP + Guanosine -> ADP + GMP + H+ in the cytosol. Guanosine kinase (EC 2.7.1.73), encoded by WP_011328991.1.
- Phosphate + Uridine <-> Alpha-D-Ribose 1-phosphate + Uracil in the cytosol. Pyrimidine-nucleoside phosphorylase (uracil) (EC 2.4.2.3), encoded by WP_011329945.1.
- 5-Phospho-alpha-D-ribose 1-diphosphate + Uracil -> Diphosphate + UMP in the cytosol. Uracil phosphoribosyltransferase (EC 2.4.2.9), encoded by WP_058374993.1.
- H2O + UMP -> Phosphate + Uridine in the cytosol. 5'-nucleotidase (UMP) (EC 3.1.3.5), encoded by WP_011327384.1 or WP_058374114.1 or WP_058374962.1.
- GTP + Uridine -> GDP + H+ + UMP in the cytosol. Uridine kinase (GTP:Uridine) (EC 2.7.1.48), encoded by WP_011329721.1.
- ATP + UMP <-> ADP + UDP in the cytosol. UMP kinase (EC 2.7.4.4), encoded by WP_011328692.1 or WP_058373333.1.
- Cytosine + H+ + H2O -> Ammonium + Uracil in the cytosol. Cytosine deaminase (EC 3.5.4.1), encoded by WP_058373990.1.
- ATP + CMP <-> ADP + CDP in the cytosol. Cytidylate kinase (CMP) (EC 2.7.4.25), encoded by WP_058373333.1.
- ATP + CDP <-> ADP + CTP in the cytosol. Nucleoside-diphosphate kinase (ATP:CDP) (EC 2.7.4.6), encoded by WP_011327892.1 or WP_011329780.1.
- CTP + H2O -> CDP + H+ + Phosphate in the cytosol. Nucleoside-triphosphatase (CTP) (EC 3.6.1.5), encoded by WP_011327196.1.
- CDP + Reduced thioredoxin -> DCDP + H2O + Oxidized thioredoxin in the cytosol. Ribonucleoside-diphosphate reductase (CDP) (EC 1.17.4.1), encoded by WP_011326840.1 or (WP_011328097.1 and WP_011328098.1) or (WP_011326840.1 and WP_011328097.1 and WP_011328098.1) or (WP_011328097.1 and WP_011328098.1 and WP_058374779.1).
- ATP + DCMP <-> ADP + DCDP in the cytosol. Cytidylate kinase (dCMP) (EC 2.7.4.25), encoded by WP_058373333.1.
- ATP + DCDP <-> ADP + DCTP in the cytosol. Nucleoside-diphosphate kinase (ATP:dCDP) (EC 2.7.4.6), encoded by WP_011327892.1 or WP_011329780.1.
- DCTP + H+ + H2O -> DUTP + Ammonium in the cytosol. DCTP deaminase (EC 3.5.4.13), encoded by WP_011328000.1.
- ATP + DUDP <-> ADP + DUTP in the cytosol. Nucleoside-diphosphate kinase (ATP:dUDP) (EC 2.7.4.6), encoded by WP_011327892.1 or WP_011329780.1.
- DCTP + H2O -> DCMP + H+ + Diphosphate in the cytosol. Nucleoside triphosphate pyrophosphorylase (dctp) (EC 3.6.1.65), encoded by WP_058372747.1.
- DCMP + H2O -> Deoxycytidine + Phosphate in the cytosol. 5'-nucleotidase (dCMP) (EC 3.1.3.89), encoded by WP_011327384.1 or WP_058374962.1.
- Deoxycytidine + H+ + H2O -> Deoxyuridine + Ammonium in the cytosol. Deoxycytidine deaminase (EC 3.5.4.5), encoded by WP_058374933.1.
- ATP + Deoxyuridine -> ADP + DUMP + H+ in the cytosol. Deoxyuridine kinase (ATP:Deoxyuridine) (EC 2.7.1.21), encoded by WP_058374918.1.
- DUMP + H2O -> Deoxyuridine + Phosphate in the cytosol. 5'-nucleotidase (dUMP) (EC 3.1.3.89), encoded by WP_011327384.1 or WP_058374114.1 or WP_058374962.1.
- DUMP + 5,10-Methylenetetrahydrofolate -> 7,8-Dihydrofolate + DTMP in the cytosol. Thymidylate synthase (EC 2.1.1.45), encoded by WP_011327444.1 or WP_058374068.1.
- ATP + DTMP <-> ADP + DTDP in the cytosol. DTMP kinase (EC 2.7.4.9), encoded by WP_058373615.1.
- ATP + DTDP <-> ADP + DTTP in the cytosol. Nucleoside-diphosphate kinase (ATP:dTDP) (EC 2.7.4.6), encoded by WP_011327892.1 or WP_011329780.1.
- DTTP + H2O -> DTMP + H+ + Diphosphate in the cytosol. Nucleoside triphosphate pyrophosphorylase (dttp) (EC 3.6.1.19), encoded by WP_058372747.1.
- DTMP + H2O -> Phosphate + Thymidine in the cytosol. 5'-nucleotidase (dTMP) (EC 3.1.3.89), encoded by WP_011327384.1 or WP_058374114.1 or WP_058374962.1.
- ATP + Thymidine -> ADP + DTMP + H+ in the cytosol. Thymidine kinase (ATP:thymidine) (EC 2.7.1.21), encoded by WP_058374918.1.
- ATP + DUMP <-> ADP + DUDP in the cytosol. Uridylate kinase (dUMP) (EC 2.7.4.9), encoded by WP_011328692.1.
- CTP + H2O -> CMP + H+ + Diphosphate in the cytosol. Nucleoside triphosphate pyrophosphorylase (ctp) (EC 3.6.1.8), encoded by WP_058372747.1.
- 2 GTP -> 2 Diphosphate + Cyclic diguanosine monophosphate in the cytosol. Diguanylate cyclase, encoded by WP_011329149.1 or WP_058372907.1 or WP_058373037.1 or WP_058373131.1 or WP_058373222.1 or WP_058373515.1 or WP_058374116.1 or WP_058374198.1 or WP_058374218.1 or WP_058374295.1 or WP_058374400.1 or WP_058374492.1 or WP_058374903.1 or WP_058375061.1 or WP_083497553.1 or WP_099046586.1.
- GTP + H+ + H2O -> Ammonium + XTP in the cytosol. GTP amine hydrolysis (spontaneous), spontaneous (no gene).
- H2O + XTP -> H+ + Diphosphate + Xanthosine 5'-phosphate in the cytosol. Nucleoside triphosphate pyrophosphorylase (xtp) (EC 3.6.1.66), encoded by WP_058374188.1.
- H2O + Xanthosine 5'-phosphate -> Phosphate + Xanthosine in the cytosol. 5'-nucleotidase (XMP) (EC 3.1.3.5), encoded by WP_011327384.1 or WP_058374962.1.
- H2O + 5-Phosphoguanylyl(3->5)guanosine -> 2 GMP + H+ in the cytosol. Linear diguanylate phosphodiesterase, no gene assigned.
- ATP + GDP <-> ADP + GTP in the cytosol. Nucleoside-diphosphate kinase (ATP:GDP) (EC 2.7.4.6), encoded by WP_011327892.1 or WP_011329780.1.
- ATP + UDP <-> ADP + UTP in the cytosol. Nucleoside-diphosphate kinase (ATP:UDP) (EC 2.7.4.6), encoded by WP_011327892.1 or WP_011329780.1.
- H2O + UTP -> H+ + Diphosphate + UMP in the cytosol. Nucleoside triphosphate pyrophosphorylase (utp) (EC 3.6.1.8), encoded by WP_058372747.1.
- UTP + Flavodoxin (reduced) - obsolete -> DUTP + H2O + Flavodoxin (oxidized) - obsolete in the cytosol. Ribonucleoside-triphosphate reductase (UTP) (flavodoxin), no gene assigned.
- ATP + H+ + Nicotinate D-ribonucleotide <-> Deamino-NAD+ + Diphosphate in the cytosol. Nicotinate-nucleotide adenylyltransferase (EC 2.7.7.18), encoded by WP_058372939.1.
- H2O + Xanthosine 5'-phosphate -> Phosphate + Xanthosine in the periplasm. 5'-nucleotidase (XMP) (EC 3.1.3.5), encoded by WP_058374962.1.
- H2O + IMP -> Inosine + Phosphate in the periplasm. 5'-nucleotidase (IMP) (EC 3.1.3.5), encoded by WP_058374962.1.
- DIMP + H2O -> Deoxyinosine + Phosphate in the periplasm. 5'-nucleotidase (dIMP) (periplasm), encoded by WP_058374962.1.
- DUMP + H2O -> Deoxyuridine + Phosphate in the periplasm. 5'-nucleotidase (dUMP) (EC 3.1.3.89), encoded by WP_058374962.1.
- H2O + UMP -> Phosphate + Uridine in the periplasm. 5'-nucleotidase (UMP) (EC 3.1.3.5), encoded by WP_058374962.1.
- DCMP + H2O -> Deoxycytidine + Phosphate in the periplasm. 5'-nucleotidase (dCMP) (EC 3.1.3.89), encoded by WP_058374962.1.
- CMP + H2O -> Cytidine + Phosphate in the cytosol. 5'-nucleotidase (CMP) (EC 3.1.3.91), encoded by WP_011327384.1 or WP_058374962.1.
- Cytidine + H+ + H2O -> Ammonium + Uridine in the cytosol. Cytidine deaminase (EC 3.5.4.5), encoded by WP_058374933.1.
- Cytidine + GTP -> CMP + GDP + H+ in the cytosol. Cytidine kinase (GTP) (EC 2.7.1.48), encoded by WP_011329721.1.
- CMP + H2O -> Cytidine + Phosphate in the periplasm. 5'-nucleotidase (CMP) (EC 3.1.3.91), encoded by WP_058374962.1.
- DTMP + H2O -> Phosphate + Thymidine in the periplasm. 5'-nucleotidase (dTMP) (EC 3.1.3.89), encoded by WP_058374962.1.
- DAMP + H2O -> Deoxyadenosine + Phosphate in the periplasm. 5'-nucleotidase (dAMP) (EC 3.1.3.89), encoded by WP_058374962.1.
- AMP + H2O -> Adenosine + Phosphate in the cytosol. 5'-nucleotidase (AMP) (EC 3.1.3.5), encoded by WP_011327384.1 or WP_058374962.1.
- Adenosine + H+ + H2O -> Inosine + Ammonium in the cytosol. Adenosine deaminase (EC 3.5.4.4), encoded by WP_058372295.1.
- Adenosine + ATP -> ADP + AMP + H+ in the cytosol. Adenosine kinase (EC 2.7.1.74), encoded by WP_011327892.1.
- AMP + H2O -> Adenosine + Phosphate in the periplasm. 5'-nucleotidase (AMP) (EC 3.1.3.5), encoded by WP_058374962.1.
- DGMP + H2O -> Deoxyguanosine + Phosphate in the periplasm. 5'-nucleotidase (dGMP) (EC 3.1.3.89), encoded by WP_058374962.1.
- GMP + H2O -> Guanosine + Phosphate in the periplasm. 5'-nucleotidase (GMP) (EC 3.1.3.5), encoded by WP_058374962.1.
- GTP + H2O -> GDP + H+ + Phosphate in the cytosol. Nucleoside-triphosphatase (GTP) (EC 3.6.5.6), encoded by WP_011327196.1.
- GTP + H2O -> GMP + H+ + Diphosphate in the cytosol. Nucleoside triphosphate pyrophosphorylase (gtp) (EC 3.6.1.8), encoded by WP_058372747.1 or WP_058374284.1.
- ATP + H2O -> AMP + H+ + Diphosphate in the cytosol. Nucleoside triphosphate pyrophosphorylase (atp) (EC 3.6.1.8), encoded by WP_058372747.1.
- GTP + H2O -> Guanosine + Inorganic triphosphate in the cytosol. Nucleoside triphosphate tripolyhydrolase, encoded by WP_058373219.1 or WP_058374698.1.
- ADP + Reduced thioredoxin -> DADP + H2O + Oxidized thioredoxin in the cytosol. Ribonucleoside-diphosphate reductase (ADP) (EC 1.17.4.1), encoded by WP_011326840.1 or (WP_011328097.1 and WP_011328098.1) or (WP_011326840.1 and WP_011328097.1 and WP_011328098.1) or (WP_011328097.1 and WP_011328098.1 and WP_058374779.1).
- ATP + DAMP <-> ADP + DADP in the cytosol. Deoxyadenylate kinase (EC 2.7.4.3), encoded by WP_011327892.1 or WP_058372659.1.
- ATP + DADP <-> ADP + DATP in the cytosol. Nucleoside-diphosphate kinase (ATP:dADP) (EC 2.7.4.6), encoded by WP_011327892.1 or WP_011329780.1.
- DATP + H+ + H2O -> DITP + Ammonium in the cytosol. DATP amine hydrolysis (spontaneous), spontaneous (no gene).
- DITP + H2O -> DIMP + H+ + Diphosphate in the cytosol. Nucleoside triphosphate pyrophosphorylase (ditp) (EC 3.6.1.66), encoded by WP_058374188.1.
- DIMP + H2O -> Deoxyinosine + Phosphate in the cytosol. 5'-nucleotidase (dIMP), encoded by WP_011327384.1.
- DATP + H2O -> DAMP + H+ + Diphosphate in the cytosol. Nucleoside triphosphate pyrophosphorylase (datp) (EC 3.6.1.19), encoded by WP_058372747.1.
- DAMP + H2O -> Deoxyadenosine + Phosphate in the cytosol. 5'-nucleotidase (dAMP) (EC 3.1.3.89), encoded by WP_011327384.1 or WP_058374962.1.
- Deoxyadenosine + H+ + H2O -> Deoxyinosine + Ammonium in the cytosol. Deoxyadenosine deaminase (EC 3.5.4.4), encoded by WP_058372295.1.
- GDP + Reduced thioredoxin -> DGDP + H2O + Oxidized thioredoxin in the cytosol. Ribonucleoside-diphosphate reductase (GDP) (EC 1.17.4.1), encoded by WP_011326840.1 or (WP_011328097.1 and WP_011328098.1) or (WP_011326840.1 and WP_011328097.1 and WP_011328098.1) or (WP_011328097.1 and WP_011328098.1 and WP_058374779.1).
- ATP + DGMP <-> ADP + DGDP in the cytosol. Deoxyguanylate kinase (dGMP:ATP) (EC 2.7.4.8), encoded by WP_011329428.1.
- ATP + DGDP <-> ADP + DGTP in the cytosol. Nucleoside-diphosphate kinase (ATP:dGDP) (EC 2.7.4.6), encoded by WP_011327892.1 or WP_011329780.1.
- DGTP + H2O -> DGMP + H+ + Diphosphate in the cytosol. Nucleoside triphosphate pyrophosphorylase (dgtp) (EC 3.6.1.19), encoded by WP_058372747.1 or WP_058374284.1.
- DGMP + H2O -> Deoxyguanosine + Phosphate in the cytosol. 5'-nucleotidase (dGMP) (EC 3.1.3.89), encoded by WP_011327384.1 or WP_058374962.1.
- DGTP + H2O -> Deoxyguanosine + Inorganic triphosphate in the cytosol. Nucleoside triphosphate tripolyhydrolase (EC 3.1.5.1), encoded by WP_058373219.1 or WP_058374698.1.
- Reduced thioredoxin + UDP -> DUDP + H2O + Oxidized thioredoxin in the cytosol. Ribonucleoside-diphosphate reductase (UDP) (EC 1.17.4.1), encoded by WP_011326840.1 or (WP_011328097.1 and WP_011328098.1) or (WP_011326840.1 and WP_011328097.1 and WP_011328098.1) or (WP_011328097.1 and WP_011328098.1 and WP_058374779.1).

Genes: WP_058372295.1, WP_011327892.1, WP_058373286.1, WP_058373065.1, WP_058374211.1, WP_011327221.1, WP_058373990.1, WP_058374933.1, WP_011329721.1, WP_058373333.1, WP_058372659.1, WP_011328000.1, WP_011329428.1, WP_011329149.1, WP_058372907.1, WP_058373037.1, WP_058373131.1, WP_058373222.1, WP_058373515.1, WP_058374116.1, WP_058374198.1, WP_058374218.1, WP_058374295.1, WP_058374400.1, WP_058374492.1, WP_058374903.1, WP_058375061.1, WP_083497553.1, WP_099046586.1, WP_058373615.1, WP_058374918.1, WP_058374680.1, WP_011328991.1, WP_083497540.1, WP_011327308.1, WP_011329780.1, WP_058372939.1, WP_011327384.1, WP_058374114.1, WP_058374962.1, WP_011327196.1, WP_058374113.1, WP_058372747.1, WP_058374284.1, WP_058374188.1, WP_058373219.1, WP_058374698.1, WP_058372310.1, WP_058373821.1, WP_011329945.1, WP_011326840.1, WP_011328097.1, WP_011328098.1, WP_058374779.1, WP_011327444.1, WP_058374068.1, WP_011328692.1, WP_058374993.1

Subsystem: Nucleotide Salvage Pathway